Protein modification > cysteine disulfide formation > endoplasmic reticulum
Solanum lycopersicum, MapMan bin assignment (MapMan store resource 539)

Identifier: 18.12.1
Parent bin: Protein modification > cysteine disulfide formation
Child terms with annotated genes: Protein modification > cysteine disulfide formation > endoplasmic reticulum > thiol-disulfide oxidoreductase (ERO) (1); Protein modification > cysteine disulfide formation > endoplasmic reticulum > protein disulfide isomerase (PDI-M) (1); Protein modification > cysteine disulfide formation > endoplasmic reticulum > protein disulfide isomerase (PDI-B) (2); Protein modification > cysteine disulfide formation > endoplasmic reticulum > protein disulfide isomerase (PDI-L) (8); Protein modification > cysteine disulfide formation > endoplasmic reticulum > protein disulfide isomerase (PDI-A) (3); Protein modification > cysteine disulfide formation > endoplasmic reticulum > protein disulfide isomerase (PDI-S) (1)

Protein modification > cysteine disulfide formation > endoplasmic reticulum > thiol-disulfide oxidoreductase (ERO) (1):
LOC101246644

Protein modification > cysteine disulfide formation > endoplasmic reticulum > protein disulfide isomerase (PDI-M) (1):
- LOC101266349 (protein disulfide isomerase-like 2-3)

Protein modification > cysteine disulfide formation > endoplasmic reticulum > protein disulfide isomerase (PDI-B) (2):
LOC101252596, LOC101247779

Protein modification > cysteine disulfide formation > endoplasmic reticulum > protein disulfide isomerase (PDI-L) (8):
LOC101244079, Solyc06g005940, LOC101257163, LOC101257830, LOC101247321, Solyc06g075210, LOC101262499, Solyc06g060290

Protein modification > cysteine disulfide formation > endoplasmic reticulum > protein disulfide isomerase (PDI-A) (3):
- Solyc11g069690
- LOC101244123 (protein disulfide-isomerase like 2-1)
- LOC101266349 (protein disulfide isomerase-like 2-3)

Protein modification > cysteine disulfide formation > endoplasmic reticulum > protein disulfide isomerase (PDI-S) (1):
- LOC101244123 (protein disulfide-isomerase like 2-1)
